A KEGG organism pathway
Organism: Litchfieldia suaedae (Prokaryotes > Bacteria > Bacilli > Litchfieldia)
The steps and any description are KEGG's general ones. This genome's genes are matched to them by orthology.

Reactions:
- UDP-glucose <=> UDP-glucuronate. UDP-glucose + H2O + 2 NAD+ <=> UDP-glucuronate + 2 NADH + 2 H+ (R00286, EC 1.1.1.22). Catalysed by UDPglucose 6-dehydrogenase: IM538_07095.
- D-Glucose 1-phosphate => UDP-glucose. UTP + D-Glucose 1-phosphate <=> Diphosphate + UDP-glucose (R00289, EC 2.7.7.9). Catalysed by UTP--glucose-1-phosphate uridylyltransferase: galU (IM538_17000), galU (IM538_21340).
- D-Ribulose 5-phosphate <=> D-Xylulose 5-phosphate (R01529, EC 5.1.3.1). Catalysed by ribulose-phosphate 3-epimerase: IM538_10615.

Name of this pathway: Pentose and glucuronate interconversions - Litchfieldia suaedae
KEGG pathway csua00040
Class: Metabolism > Carbohydrate metabolism
